A KEGG organism pathway
Organism: Fretibacter rubidus (Prokaryotes > Bacteria > Alphaproteobacteria > Fretibacter)
The steps and any description are KEGG's general ones. This genome's genes are matched to them by orthology.
Only part of this genome's gene assignments is listed here.

[Genes]
- mnmA (AB6B37_12150): tRNA-uridine 2-sulfurtransferase [K00566; EC 2.8.1.13]
- AB6B37_04735: sulfurtransferase [K01011; EC 2.8.1.1, 2.8.1.2]
- thiS (AB6B37_07690): sulfur carrier protein [K03154]
- moaC (AB6B37_10865): cyclic pyranopterin monophosphate synthase [K03637; EC 4.6.1.17]
- moaB (AB6B37_10860): molybdopterin adenylyltransferase [K03638; EC 2.7.7.75]
- moaA (AB6B37_05245): GTP 3',8-cyclase [K03639; EC 4.1.99.22]

The pathway described above: Sulfur relay system - Fretibacter rubidus
KEGG pathway frb04122
Class: Genetic Information Processing > Folding, sorting and degradation

Ubiquitin and ubiquitin-like proteins (Ubls) are signalling messengers that control many cellular functions, such as cell proliferation, apoptosis, and DNA repair. It is suggested that Ub-protein modification evolved from prokaryotic sulfurtransfer systems. Molybdenum cofactor (Moco) and thiamin are sulfur-containing cofactors whose biosynthesis includes a key sulfur transfer step that uses unique sulfur carrier proteins, MoaD and ThiS. Ubiquitin, MoaD, and ThiS are all structurally related proteins whose C-termini are activated through adenylation by homologous E1-like enzymes. s2T biosynthesis may share similar chemistry with Moco and thiamin synthesis. In Saccharomyces cerevisiae, Urm1 and Uba4 function as part of a ubl protein conjugation system, though they have sequence homology to bacterial sulfur-transfer enzymes and the ability to function in sulfur transfer.
